Organism: Rattus norvegicus (translated from human by orthology)

Regulation collected from pathway and interaction resources:
A0A8I5ZZ23 acts on [this gene product] [Cellinker, HINT, IntAct, Lit-BM-17; PMID 23840749, 28298427]
A0A8I6AVK6 acts on [this gene product] [HPRD, PhosphoPoint, SPIKE; PMID 9920726, 16189514]
Adrb2 acts on [this gene product] [Cellinker, HINT; PMID 24561123, 28298427]
A0A8I6B409 inhibits [this gene product] [CA1, Cui2007, Wang; PMID 10944231]
A6JFC3 activates [this gene product] [SIGNOR; PMID 29941597]
Calm1 (Calmodulin-1) inhibits [this gene product] [CA1, Cui2007, Wang; PMID 10944231]
Calm2 inhibits [this gene product] [CA1, Cui2007, Wang; PMID 10944231]
Calm2-ps2 inhibits [this gene product] [CA1, Cui2007, Wang; PMID 10944231]
Kcnb1 (Potassium voltage-gated channel subfamily B member 1) activates [this gene product] [BioGRID, SIGNOR; PMID 29941597]
A0A0G2JSI8 induces transcription of [this gene product] [DoRothEA-A, DoRothEA-reviews, HTRIdb, DoRothEA confidence A; PMID 17721441, 20610535]
Foxp3 regulates transcription of [this gene product] [HTRIdb; PMID 20554955]
Binding partners, no direction known: A0A8I6AQV6 [BioGRID, HPRD, SPIKE; PMID 9657962, 16189514]; A6IRW8 [HINT, HuRI, InnateDB, IntAct; PMID 25910212, 25416956, 32296183]; A6JFI0 [ELM, HINT; PMID 29628370, 33961781, 35271311]; A6JU13 [HINT, HuRI, InnateDB, IntAct; PMID 19615732, 33961781, 32296183]; Camk2a [CA1, Cui2007, Wang; PMID 8876242]; Cftr [HINT, IntAct; PMID 26618866, 35156780]; Egfr [IntAct, Lit-BM-17; PMID 20029029, 31980649, 23956138]; Osbp [ELM, HINT, HPRD, IntAct, Lit-BM-17; PMID 12727870, 15212954, 20178991, 12023275, 25681634, 26496610, 29997244, 33961781, 35271311, 32814053]; Osbp2 [ELM, HINT; PMID 15212954, 33961781, 35271311]; Osbpl2 [ELM, HINT, IntAct; PMID 15212954, 25681634, 33961781]; Osbpl6 [ELM, HINT; PMID 15212954, 17804640, 26496610, 33961781, 35271311]; Osbpl9 [ELM, HINT, Lit-BM-17; PMID 15212954, 17804640, 19615732, 33961781, 35271311, 25681634, 26496610]; Pgrmc2 [HINT, HuRI, IntAct; PMID 35271311, 32296183]; Rab3gap1 [ELM, HINT; PMID 22276202, 24885147, 25612670, 33961781, 35271311]; Rmdn2 [HINT, HuRI, IntAct; PMID 33961781, 35271311, 32296183]; Rmdn3 [HINT, IntAct, Lit-BM-17; PMID 26496610, 33961781, 35271311, 21900206]; Rsad2 [HINT, IntAct, Lit-BM-17; PMID 21957124, 22045669]; Stard3 [ELM, HINT, LMPID, Lit-BM-17; PMID 24105263, 33124732]; Stard3nl [ELM, LMPID, Lit-BM-17; PMID 24105263, 29858488]; Vamp1 [HPRD, SPIKE; PMID 9657962, 16189514]; [this gene product] [HINT, HPRD; PMID 32734583, 33124732, 9920726]; Vapb [BioGRID, HINT, IntAct; PMID 9920726, 16227268, 26496610, 33961781, 35271311]; Vps13a [ELM, HINT; PMID 26898182, 30741634, 33961781, 35271311]; Wdr44 [ELM, HINT; PMID 24885147, 33961781, 35271311]; Yif1a [HINT, IntAct; PMID 23736259, 26496610]; Zfyve27 [ELM, HINT, IntAct; PMID 19289470, 33961781, 35271311]

Target: Vapa
Identifier: A0A8I5ZVH7